Organism: Lactuca sativa
Source: MapMan bin assignment (PLAZA 5.0)

ESCRT-mediated sorting (51):
Lsat_1_v5_gn_0_21121, Lsat_1_v5_gn_0_42020, Lsat_1_v5_gn_0_42440, Lsat_1_v5_gn_0_7500, Lsat_1_v5_gn_1_113880, Lsat_1_v5_gn_1_16380, Lsat_1_v5_gn_1_35161, Lsat_1_v5_gn_1_36520, Lsat_1_v5_gn_1_4741, Lsat_1_v5_gn_1_61700, Lsat_1_v5_gn_1_62640, Lsat_1_v5_gn_1_64020, Lsat_1_v5_gn_1_90081, Lsat_1_v5_gn_2_100520, Lsat_1_v5_gn_2_102821, Lsat_1_v5_gn_2_105880, Lsat_1_v5_gn_2_74980, Lsat_1_v5_gn_2_9160, Lsat_1_v5_gn_3_109540, Lsat_1_v5_gn_3_25820, Lsat_1_v5_gn_3_44001, Lsat_1_v5_gn_3_72021, Lsat_1_v5_gn_4_102360, Lsat_1_v5_gn_4_18540, Lsat_1_v5_gn_4_38601,
Lsat_1_v5_gn_4_65440, Lsat_1_v5_gn_4_96201, Lsat_1_v5_gn_5_141241, Lsat_1_v5_gn_5_141861, Lsat_1_v5_gn_5_63960, Lsat_1_v5_gn_5_70341, Lsat_1_v5_gn_6_103501, Lsat_1_v5_gn_6_113321, Lsat_1_v5_gn_6_28160, Lsat_1_v5_gn_6_44161, Lsat_1_v5_gn_6_66140, Lsat_1_v5_gn_6_7580, Lsat_1_v5_gn_7_109480, Lsat_1_v5_gn_7_12560, Lsat_1_v5_gn_7_31280, Lsat_1_v5_gn_7_33820, Lsat_1_v5_gn_7_39321, Lsat_1_v5_gn_7_46580, Lsat_1_v5_gn_8_128681, Lsat_1_v5_gn_8_38921, Lsat_1_v5_gn_8_39240, Lsat_1_v5_gn_8_41260, Lsat_1_v5_gn_8_88000, Lsat_1_v5_gn_8_95460, Lsat_1_v5_gn_9_15400,
Lsat_1_v5_gn_9_90720

Retromer-mediated protein recycling (16):
Lsat_1_v5_gn_8_13180, Lsat_1_v5_gn_2_135140, Lsat_1_v5_gn_5_175460, Lsat_1_v5_gn_1_78060, Lsat_1_v5_gn_5_165621, Lsat_1_v5_gn_3_72040, Lsat_1_v5_gn_0_1260, Lsat_1_v5_gn_2_125620, Lsat_1_v5_gn_2_88881, Lsat_1_v5_gn_9_49421, Lsat_1_v5_gn_4_135361, Lsat_1_v5_gn_0_45981, Lsat_1_v5_gn_3_9081, Lsat_1_v5_gn_4_173980, Lsat_1_v5_gn_8_720, Lsat_1_v5_gn_4_174040

Ubiquitylated cargo adaptation (14):
Lsat_1_v5_gn_5_33420, Lsat_1_v5_gn_4_5661, Lsat_1_v5_gn_9_38121, Lsat_1_v5_gn_9_47621, Lsat_1_v5_gn_4_15461, Lsat_1_v5_gn_9_8340, Lsat_1_v5_gn_1_9041, Lsat_1_v5_gn_8_144760, Lsat_1_v5_gn_1_49720, Lsat_1_v5_gn_5_53700, Lsat_1_v5_gn_1_44040, Lsat_1_v5_gn_8_118661, Lsat_1_v5_gn_1_77960, Lsat_1_v5_gn_8_41561

Recycling (5):
Lsat_1_v5_gn_0_39480, Lsat_1_v5_gn_4_29921, Lsat_1_v5_gn_7_114561, Lsat_1_v5_gn_7_14621, Lsat_1_v5_gn_9_93260

Clathrin-independent machinery (8):
Lsat_1_v5_gn_1_88440 Lsat_1_v5_gn_2_33321 Lsat_1_v5_gn_6_20460 Lsat_1_v5_gn_6_20521 Lsat_1_v5_gn_6_20540 Lsat_1_v5_gn_6_20560 Lsat_1_v5_gn_6_20580 Lsat_1_v5_gn_6_20641

MapMan bin: Vesicle trafficking > endocytic trafficking
Identifier: 22.4
Parent bin: Vesicle trafficking
Child terms with annotated genes: Vesicle trafficking > endocytic trafficking > ESCRT-mediated sorting (51); Vesicle trafficking > endocytic trafficking > Retromer-mediated protein recycling (16); Vesicle trafficking > endocytic trafficking > ubiquitylated cargo adaptation (14); Vesicle trafficking > endocytic trafficking > endocytic recycling (5); Vesicle trafficking > endocytic trafficking > clathrin-independent machinery (8)
